# One carbon pool by folate - Rickettsia sp. MEAM1 (Bemisia tabaci)
KEGG pathway ric00670
Organism: Rickettsia sp. MEAM1 (Bemisia tabaci) (Prokaryotes > Bacteria > Alphaproteobacteria > Rickettsia)
Projected from a reference pathway through KEGG orthologs, so not all of it need apply to this organism.
Only part of this genome's gene assignments is listed here.
Class: Metabolism > Metabolism of cofactors and vitamins

## C1-unit interconversion, prokaryotes (module M00140, partly present)
1. Tetrahydrofolate <=> 5,10-Methylenetetrahydrofolate. 5,10-Methylenetetrahydrofolate + Glycine + H2O <=> Tetrahydrofolate + L-Serine (R00945, EC 2.1.2.1). Catalysed by glycine hydroxymethyltransferase: glyA (BA173_01520).
2. 5,10-Methylenetetrahydrofolate <=> 5,10-Methenyltetrahydrofolate. 5,10-Methylenetetrahydrofolate + NADP+ <=> 5,10-Methenyltetrahydrofolate + NADPH (R01220, EC 1.5.1.5). Catalysed by methylenetetrahydrofolate dehydrogenase (NADP+) / methenyltetrahydrofolate cyclohydrolase: BA173_06930.
3. 5,10-Methenyltetrahydrofolate <=> 10-Formyltetrahydrofolate. 5,10-Methenyltetrahydrofolate + H2O <=> 10-Formyltetrahydrofolate + H+ (R01655, EC 3.5.4.9). Catalysed by methylenetetrahydrofolate dehydrogenase (NADP+) / methenyltetrahydrofolate cyclohydrolase: BA173_06930.
4. 10-Formyltetrahydrofolate <=> Tetrahydrofolate. Reaction R00943.

## Further reactions
5,10-Methylenetetrahydrofolate <=> Tetrahydrofolate. 5,10-Methylenetetrahydrofolate + dUMP + NADPH + H+ <=> Tetrahydrofolate + dTMP + NADP+ (R06613, EC 2.1.1.148). Catalysed by thymidylate synthase (FAD): BA173_03505.
Folinic acid => 5,10-Methenyltetrahydrofolate. ATP + Folinic acid + H+ <=> ADP + Orthophosphate + 5,10-Methenyltetrahydrofolate (R02301, EC 6.3.3.2). Catalysed by 5-formyltetrahydrofolate cyclo-ligase: BA173_05860.

## Other genes on the map
BA173_04140: dihydrolipoyl dehydrogenase [K00382; EC 1.8.1.4]
BA173_06690: dihydrolipoyl dehydrogenase [K00382; EC 1.8.1.4]
